MapMan bin: RNA processing > pre-mRNA splicing > spliceosome-associated non-snRNP MOS4-associated complex (MAC) > core components > component PRL1/MAC2
Species: Brassica napus
Database: MapMan bin assignment (PLAZA 5.0)
Identifier: 16.2.5.1.3
Parent bin: RNA processing > pre-mRNA splicing > spliceosome-associated non-snRNP MOS4-associated complex (MAC) > core components

Genes assigned to this bin (6):
- A09p49870
- C01p47680
- C08p32230
- A03p49450
- A01p37650
- C07p47500
